MapMan bin: Protein homeostasis > ubiquitin-proteasome system > ubiquitin-fold protein conjugation > ubiquitin conjugation (ubiquitylation) > ubiquitin-conjugating E2 protein (UBC)
Species: Spirodela polyrhiza
Database: MapMan bin assignment (PLAZA 5.0)
Identifier: 19.2.2.1.3
Parent bin: Protein homeostasis > ubiquitin-proteasome system > ubiquitin-fold protein conjugation > ubiquitin conjugation (ubiquitylation)

Genes assigned to this bin (14):
- Spipo0G0047100
- Spipo9G0023600
- Spipo3G0092000
- Spipo2G0032800
- Spipo0G0096000
- Spipo19G0009700
- Spipo16G0040900
- Spipo24G0022200
- Spipo14G0006400
- Spipo29G0001700
- Spipo4G0059800
- Spipo29G0006600
- Spipo18G0025500
- Spipo1G0021000
